Taurine and hypotaurine metabolism - Billgrantia sulfidoxydans
KEGG pathway hsx00430
Organism: Billgrantia sulfidoxydans (Prokaryotes > Bacteria > other Gammaproteobacteria > Billgrantia)
Genes are placed on KEGG's reference pathway by orthology. The organism may not use every step.
Class: Metabolism > Metabolism of other amino acids

Phosphate acetyltransferase-acetate kinase pathway, acetyl-CoA => acetate (module M00579, complete in this genome):
Step 1: Acetyl-CoA <=> Acetyl phosphate. Acetyl-CoA + Orthophosphate <=> CoA + Acetyl phosphate (R00230, EC 2.3.1.8). Catalysed by phosphate acetyltransferase: HNO51_08175, HNO51_08530; phosphate acetyltransferase: pta (HNO51_05995).
Step 2: Acetyl phosphate <=> Acetate. ATP + Acetate <=> ADP + Acetyl phosphate (R00315, EC 2.7.2.1). Catalysed by acetate kinase: HNO51_06000, HNO51_08180, HNO51_08535.

Further reactions:
  L-Glutamate => 2-Oxoglutarate. L-Glutamate + NAD+ + H2O <=> 2-Oxoglutarate + Ammonia + NADH + H+ (R00243, EC 1.4.1.2). Catalysed by glutamate dehydrogenase: HNO51_06840.
  Taurine => 5-L-Glutamyl-taurine. (5-L-Glutamyl)-peptide + Taurine <=> Peptide + 5-L-Glutamyl-taurine (R01687, EC 2.3.2.2). Catalysed by gamma-glutamyltranspeptidase / glutathione hydrolase: HNO51_02870, ggt (HNO51_09670), HNO51_11360.
  L-Alanine <=> Pyruvate. L-Alanine + NAD+ + H2O <=> Pyruvate + Ammonia + NADH + H+ (R00396, EC 1.4.1.1). Catalysed by alanine dehydrogenase: ald (HNO51_02420).

Modules complete in this genome:
  Phosphate acetyltransferase-acetate kinase pathway, acetyl-CoA => acetate (M00579)
